Organism: Solanum melongena
Source: PlantRegMap (part 1 of 3)
Method: promoter scan with the factor's binding motif, no further support

Genes with the motif in their promoter (2914):
Sme2.5_00001.1_g00005.1, Sme2.5_00001.1_g00044.1, Sme2.5_00002.1_g00040.1, Sme2.5_00002.1_g00041.1, Sme2.5_00002.1_g00051.1, Sme2.5_00003.1_g00041.1, Sme2.5_00003.1_g00051.1, Sme2.5_00004.1_g00003.1, Sme2.5_00004.1_g00028.1, Sme2.5_00004.1_g00034.1, Sme2.5_00006.1_g00022.1, Sme2.5_00008.1_g00029.1, Sme2.5_00009.1_g00044.1, Sme2.5_00010.1_g00003.1, Sme2.5_00011.1_g00006.1, Sme2.5_00012.1_g00019.1, Sme2.5_00016.1_g00021.1, Sme2.5_00016.1_g00022.1, Sme2.5_00017.1_g00046.1, Sme2.5_00018.1_g00009.1, Sme2.5_00020.1_g00015.1, Sme2.5_00021.1_g00012.1, Sme2.5_00022.1_g00027.1, Sme2.5_00024.1_g00027.1, Sme2.5_00025.1_g00013.1,
Sme2.5_00027.1_g00003.1, Sme2.5_00029.1_g00011.1, Sme2.5_00033.1_g00028.1, Sme2.5_00034.1_g00016.1, Sme2.5_00039.1_g00011.1, Sme2.5_00047.1_g00015.1, Sme2.5_00050.1_g00002.1, Sme2.5_00051.1_g00004.1, Sme2.5_00052.1_g00009.1, Sme2.5_00053.1_g00030.1, Sme2.5_00055.1_g00003.1, Sme2.5_00057.1_g00018.1, Sme2.5_00058.1_g00010.1, Sme2.5_00058.1_g00014.1, Sme2.5_00058.1_g00015.1, Sme2.5_00058.1_g00016.1, Sme2.5_00058.1_g00017.1, Sme2.5_00060.1_g00010.1, Sme2.5_00060.1_g00011.1, Sme2.5_00060.1_g00015.1, Sme2.5_00062.1_g00011.1, Sme2.5_00067.1_g00009.1, Sme2.5_00069.1_g00022.1, Sme2.5_00070.1_g00013.1, Sme2.5_00070.1_g00014.1,
Sme2.5_00073.1_g00002.1, Sme2.5_00073.1_g00023.1, Sme2.5_00077.1_g00025.1, Sme2.5_00079.1_g00006.1, Sme2.5_00080.1_g00010.1, Sme2.5_00081.1_g00012.1, Sme2.5_00081.1_g00017.1, Sme2.5_00083.1_g00014.1, Sme2.5_00084.1_g00006.1, Sme2.5_00085.1_g00002.1, Sme2.5_00085.1_g00003.1, Sme2.5_00085.1_g00004.1, Sme2.5_00085.1_g00005.1, Sme2.5_00087.1_g00025.1, Sme2.5_00087.1_g00026.1, Sme2.5_00089.1_g00005.1, Sme2.5_00089.1_g00014.1, Sme2.5_00089.1_g00024.1, Sme2.5_00095.1_g00001.1, Sme2.5_00095.1_g00003.1, Sme2.5_00095.1_g00009.1, Sme2.5_00096.1_g00002.1, Sme2.5_00096.1_g00006.1, Sme2.5_00098.1_g00001.1, Sme2.5_00101.1_g00012.1,
Sme2.5_00102.1_g00020.1, Sme2.5_00103.1_g00002.1, Sme2.5_00103.1_g00003.1, Sme2.5_00103.1_g00004.1, Sme2.5_00103.1_g00021.1, Sme2.5_00105.1_g00020.1, Sme2.5_00109.1_g00004.1, Sme2.5_00109.1_g00005.1, Sme2.5_00109.1_g00011.1, Sme2.5_00112.1_g00010.1, Sme2.5_00112.1_g00013.1, Sme2.5_00112.1_g00021.1, Sme2.5_00118.1_g00017.1, Sme2.5_00119.1_g00003.1, Sme2.5_00121.1_g00006.1, Sme2.5_00125.1_g00023.1, Sme2.5_00126.1_g00001.1, Sme2.5_00128.1_g00002.1, Sme2.5_00130.1_g00006.1, Sme2.5_00132.1_g00013.1, Sme2.5_00132.1_g00017.1, Sme2.5_00137.1_g00010.1, Sme2.5_00137.1_g00020.1, Sme2.5_00138.1_g00006.1, Sme2.5_00139.1_g00009.1,
Sme2.5_00145.1_g00005.1, Sme2.5_00146.1_g00005.1, Sme2.5_00146.1_g00011.1, Sme2.5_00146.1_g00021.1, Sme2.5_00149.1_g00022.1, Sme2.5_00151.1_g00002.1, Sme2.5_00151.1_g00010.1, Sme2.5_00152.1_g00013.1, Sme2.5_00157.1_g00001.1, Sme2.5_00157.1_g00002.1, Sme2.5_00161.1_g00020.1, Sme2.5_00162.1_g00006.1, Sme2.5_00162.1_g00007.1, Sme2.5_00164.1_g00008.1, Sme2.5_00164.1_g00018.1, Sme2.5_00166.1_g00030.1, Sme2.5_00167.1_g00002.1, Sme2.5_00167.1_g00004.1, Sme2.5_00168.1_g00011.1, Sme2.5_00168.1_g00015.1, Sme2.5_00171.1_g00009.1, Sme2.5_00173.1_g00015.1, Sme2.5_00174.1_g00005.1, Sme2.5_00175.1_g00013.1, Sme2.5_00177.1_g00001.1,
Sme2.5_00177.1_g00002.1, Sme2.5_00177.1_g00016.1, Sme2.5_00180.1_g00011.1, Sme2.5_00180.1_g00014.1, Sme2.5_00183.1_g00003.1, Sme2.5_00186.1_g00018.1, Sme2.5_00187.1_g00001.1, Sme2.5_00188.1_g00026.1, Sme2.5_00190.1_g00006.1, Sme2.5_00190.1_g00007.1, Sme2.5_00192.1_g00006.1, Sme2.5_00194.1_g00013.1, Sme2.5_00196.1_g00003.1, Sme2.5_00196.1_g00020.1, Sme2.5_00197.1_g00015.1, Sme2.5_00203.1_g00003.1, Sme2.5_00205.1_g00011.1, Sme2.5_00207.1_g00001.1, Sme2.5_00208.1_g00014.1, Sme2.5_00209.1_g00019.1, Sme2.5_00210.1_g00002.1, Sme2.5_00213.1_g00001.1, Sme2.5_00213.1_g00002.1, Sme2.5_00215.1_g00001.1, Sme2.5_00216.1_g00005.1,
Sme2.5_00216.1_g00010.1, Sme2.5_00218.1_g00001.1, Sme2.5_00218.1_g00005.1, Sme2.5_00220.1_g00007.1, Sme2.5_00220.1_g00008.1, Sme2.5_00221.1_g00015.1, Sme2.5_00222.1_g00018.1, Sme2.5_00223.1_g00018.1, Sme2.5_00224.1_g00002.1, Sme2.5_00225.1_g00001.1, Sme2.5_00226.1_g00015.1, Sme2.5_00226.1_g00040.1, Sme2.5_00227.1_g00012.1, Sme2.5_00235.1_g00004.1, Sme2.5_00235.1_g00008.1, Sme2.5_00237.1_g00005.1, Sme2.5_00238.1_g00001.1, Sme2.5_00238.1_g00002.1, Sme2.5_00238.1_g00003.1, Sme2.5_00238.1_g00017.1, Sme2.5_00238.1_g00018.1, Sme2.5_00239.1_g00012.1, Sme2.5_00242.1_g00006.1, Sme2.5_00243.1_g00008.1, Sme2.5_00245.1_g00009.1,
Sme2.5_00247.1_g00013.1, Sme2.5_00248.1_g00007.1, Sme2.5_00249.1_g00019.1, Sme2.5_00250.1_g00020.1, Sme2.5_00251.1_g00005.1, Sme2.5_00257.1_g00006.1, Sme2.5_00260.1_g00006.1, Sme2.5_00260.1_g00008.1, Sme2.5_00260.1_g00009.1, Sme2.5_00264.1_g00010.1, Sme2.5_00264.1_g00011.1, Sme2.5_00271.1_g00009.1, Sme2.5_00276.1_g00004.1, Sme2.5_00277.1_g00011.1, Sme2.5_00279.1_g00004.1, Sme2.5_00280.1_g00003.1, Sme2.5_00280.1_g00013.1, Sme2.5_00284.1_g00010.1, Sme2.5_00285.1_g00003.1, Sme2.5_00286.1_g00008.1, Sme2.5_00291.1_g00004.1, Sme2.5_00299.1_g00005.1, Sme2.5_00299.1_g00010.1, Sme2.5_00299.1_g00011.1, Sme2.5_00304.1_g00002.1,
Sme2.5_00305.1_g00003.1, Sme2.5_00307.1_g00014.1, Sme2.5_00307.1_g00017.1, Sme2.5_00309.1_g00012.1, Sme2.5_00310.1_g00018.1, Sme2.5_00311.1_g00015.1, Sme2.5_00312.1_g00014.1, Sme2.5_00315.1_g00002.1, Sme2.5_00315.1_g00017.1, Sme2.5_00320.1_g00004.1, Sme2.5_00325.1_g00006.1, Sme2.5_00325.1_g00007.1, Sme2.5_00327.1_g00012.1, Sme2.5_00340.1_g00008.1, Sme2.5_00347.1_g00009.1, Sme2.5_00350.1_g00002.1, Sme2.5_00353.1_g00007.1, Sme2.5_00353.1_g00008.1, Sme2.5_00353.1_g00014.1, Sme2.5_00364.1_g00005.1, Sme2.5_00366.1_g00007.1, Sme2.5_00367.1_g00008.1, Sme2.5_00376.1_g00019.1, Sme2.5_00378.1_g00014.1, Sme2.5_00381.1_g00007.1,
Sme2.5_00381.1_g00016.1, Sme2.5_00386.1_g00005.1, Sme2.5_00388.1_g00015.1, Sme2.5_00388.1_g00016.1, Sme2.5_00388.1_g00017.1, Sme2.5_00394.1_g00015.1, Sme2.5_00396.1_g00017.1, Sme2.5_00398.1_g00015.1, Sme2.5_00400.1_g00002.1, Sme2.5_00401.1_g00019.1, Sme2.5_00402.1_g00017.1, Sme2.5_00405.1_g00011.1, Sme2.5_00405.1_g00017.1, Sme2.5_00411.1_g00004.1, Sme2.5_00415.1_g00005.1, Sme2.5_00417.1_g00010.1, Sme2.5_00417.1_g00014.1, Sme2.5_00420.1_g00012.1, Sme2.5_00425.1_g00003.1, Sme2.5_00427.1_g00005.1, Sme2.5_00429.1_g00023.1, Sme2.5_00430.1_g00003.1, Sme2.5_00430.1_g00005.1, Sme2.5_00434.1_g00023.1, Sme2.5_00439.1_g00007.1,
Sme2.5_00439.1_g00008.1, Sme2.5_00439.1_g00009.1, Sme2.5_00439.1_g00010.1, Sme2.5_00439.1_g00013.1, Sme2.5_00439.1_g00014.1, Sme2.5_00439.1_g00015.1, Sme2.5_00439.1_g00016.1, Sme2.5_00440.1_g00014.1, Sme2.5_00441.1_g00016.1, Sme2.5_00443.1_g00009.1, Sme2.5_00446.1_g00007.1, Sme2.5_00447.1_g00009.1, Sme2.5_00449.1_g00010.1, Sme2.5_00450.1_g00015.1, Sme2.5_00450.1_g00016.1, Sme2.5_00455.1_g00011.1, Sme2.5_00459.1_g00005.1, Sme2.5_00461.1_g00005.1, Sme2.5_00465.1_g00002.1, Sme2.5_00465.1_g00003.1, Sme2.5_00465.1_g00012.1, Sme2.5_00468.1_g00001.1, Sme2.5_00468.1_g00023.1, Sme2.5_00468.1_g00024.1, Sme2.5_00468.1_g00025.1,
Sme2.5_00468.1_g00026.1, Sme2.5_00469.1_g00002.1, Sme2.5_00471.1_g00007.1, Sme2.5_00474.1_g00017.1, Sme2.5_00476.1_g00005.1, Sme2.5_00478.1_g00002.1, Sme2.5_00479.1_g00002.1, Sme2.5_00482.1_g00008.1, Sme2.5_00488.1_g00008.1, Sme2.5_00492.1_g00011.1, Sme2.5_00495.1_g00010.1, Sme2.5_00496.1_g00002.1, Sme2.5_00497.1_g00005.1, Sme2.5_00502.1_g00017.1, Sme2.5_00503.1_g00005.1, Sme2.5_00504.1_g00001.1, Sme2.5_00504.1_g00002.1, Sme2.5_00505.1_g00006.1, Sme2.5_00505.1_g00015.1, Sme2.5_00508.1_g00004.1, Sme2.5_00511.1_g00002.1, Sme2.5_00514.1_g00002.1, Sme2.5_00514.1_g00003.1, Sme2.5_00519.1_g00001.1, Sme2.5_00523.1_g00012.1,
Sme2.5_00524.1_g00004.1, Sme2.5_00529.1_g00030.1, Sme2.5_00530.1_g00009.1, Sme2.5_00531.1_g00003.1, Sme2.5_00534.1_g00003.1, Sme2.5_00534.1_g00011.1, Sme2.5_00534.1_g00016.1, Sme2.5_00535.1_g00007.1, Sme2.5_00536.1_g00013.1, Sme2.5_00536.1_g00017.1, Sme2.5_00538.1_g00010.1, Sme2.5_00538.1_g00013.1, Sme2.5_00542.1_g00008.1, Sme2.5_00552.1_g00006.1, Sme2.5_00554.1_g00012.1, Sme2.5_00556.1_g00017.1, Sme2.5_00562.1_g00010.1, Sme2.5_00563.1_g00016.1, Sme2.5_00569.1_g00006.1, Sme2.5_00574.1_g00007.1, Sme2.5_00575.1_g00016.1, Sme2.5_00576.1_g00002.1, Sme2.5_00581.1_g00010.1, Sme2.5_00582.1_g00009.1, Sme2.5_00584.1_g00012.1,
Sme2.5_00585.1_g00011.1, Sme2.5_00588.1_g00001.1, Sme2.5_00588.1_g00002.1, Sme2.5_00588.1_g00004.1, Sme2.5_00588.1_g00005.1, Sme2.5_00595.1_g00009.1, Sme2.5_00598.1_g00002.1, Sme2.5_00600.1_g00013.1, Sme2.5_00603.1_g00007.1, Sme2.5_00608.1_g00010.1, Sme2.5_00608.1_g00015.1, Sme2.5_00609.1_g00017.1, Sme2.5_00612.1_g00010.1, Sme2.5_00620.1_g00002.1, Sme2.5_00624.1_g00006.1, Sme2.5_00626.1_g00009.1, Sme2.5_00627.1_g00010.1, Sme2.5_00631.1_g00015.1, Sme2.5_00632.1_g00021.1, Sme2.5_00635.1_g00002.1, Sme2.5_00635.1_g00008.1, Sme2.5_00643.1_g00012.1, Sme2.5_00646.1_g00001.1, Sme2.5_00648.1_g00004.1, Sme2.5_00648.1_g00007.1,
Sme2.5_00649.1_g00010.1, Sme2.5_00652.1_g00004.1, Sme2.5_00652.1_g00005.1, Sme2.5_00653.1_g00015.1, Sme2.5_00662.1_g00008.1, Sme2.5_00664.1_g00025.1, Sme2.5_00671.1_g00004.1, Sme2.5_00674.1_g00002.1, Sme2.5_00674.1_g00010.1, Sme2.5_00677.1_g00008.1, Sme2.5_00678.1_g00013.1, Sme2.5_00683.1_g00001.1, Sme2.5_00687.1_g00021.1, Sme2.5_00691.1_g00002.1, Sme2.5_00693.1_g00015.1, Sme2.5_00702.1_g00019.1, Sme2.5_00707.1_g00002.1, Sme2.5_00709.1_g00011.1, Sme2.5_00710.1_g00004.1, Sme2.5_00711.1_g00004.1, Sme2.5_00714.1_g00012.1, Sme2.5_00718.1_g00005.1, Sme2.5_00719.1_g00001.1, Sme2.5_00720.1_g00011.1, Sme2.5_00721.1_g00003.1,
Sme2.5_00726.1_g00005.1, Sme2.5_00726.1_g00009.1, Sme2.5_00727.1_g00001.1, Sme2.5_00730.1_g00004.1, Sme2.5_00730.1_g00015.1, Sme2.5_00735.1_g00015.1, Sme2.5_00735.1_g00019.1, Sme2.5_00735.1_g00022.1, Sme2.5_00736.1_g00017.1, Sme2.5_00744.1_g00007.1, Sme2.5_00745.1_g00007.1, Sme2.5_00747.1_g00015.1, Sme2.5_00748.1_g00007.1, Sme2.5_00748.1_g00011.1, Sme2.5_00748.1_g00012.1, Sme2.5_00753.1_g00015.1, Sme2.5_00754.1_g00010.1, Sme2.5_00763.1_g00001.1, Sme2.5_00776.1_g00007.1, Sme2.5_00777.1_g00012.1, Sme2.5_00777.1_g00013.1, Sme2.5_00780.1_g00006.1, Sme2.5_00781.1_g00002.1, Sme2.5_00782.1_g00020.1, Sme2.5_00783.1_g00002.1,
Sme2.5_00784.1_g00006.1, Sme2.5_00787.1_g00006.1, Sme2.5_00788.1_g00001.1, Sme2.5_00789.1_g00001.1, Sme2.5_00789.1_g00003.1, Sme2.5_00789.1_g00004.1, Sme2.5_00789.1_g00005.1, Sme2.5_00790.1_g00008.1, Sme2.5_00792.1_g00001.1, Sme2.5_00794.1_g00008.1, Sme2.5_00796.1_g00004.1, Sme2.5_00803.1_g00013.1, Sme2.5_00806.1_g00016.1, Sme2.5_00811.1_g00010.1, Sme2.5_00818.1_g00003.1, Sme2.5_00822.1_g00006.1, Sme2.5_00825.1_g00008.1, Sme2.5_00830.1_g00006.1, Sme2.5_00830.1_g00007.1, Sme2.5_00831.1_g00004.1, Sme2.5_00834.1_g00002.1, Sme2.5_00838.1_g00013.1, Sme2.5_00838.1_g00019.1, Sme2.5_00840.1_g00001.1, Sme2.5_00843.1_g00012.1,
Sme2.5_00844.1_g00001.1, Sme2.5_00845.1_g00003.1, Sme2.5_00845.1_g00004.1, Sme2.5_00846.1_g00003.1, Sme2.5_00853.1_g00001.1, Sme2.5_00863.1_g00010.1, Sme2.5_00866.1_g00015.1, Sme2.5_00867.1_g00010.1, Sme2.5_00868.1_g00001.1, Sme2.5_00868.1_g00007.1, Sme2.5_00871.1_g00004.1, Sme2.5_00872.1_g00007.1, Sme2.5_00873.1_g00010.1, Sme2.5_00878.1_g00002.1, Sme2.5_00879.1_g00008.1, Sme2.5_00882.1_g00002.1, Sme2.5_00884.1_g00013.1, Sme2.5_00886.1_g00004.1, Sme2.5_00886.1_g00005.1, Sme2.5_00889.1_g00006.1, Sme2.5_00890.1_g00002.1, Sme2.5_00890.1_g00003.1, Sme2.5_00893.1_g00006.1, Sme2.5_00895.1_g00009.1, Sme2.5_00899.1_g00007.1,
Sme2.5_00902.1_g00010.1, Sme2.5_00909.1_g00008.1, Sme2.5_00909.1_g00009.1, Sme2.5_00914.1_g00017.1, Sme2.5_00917.1_g00001.1, Sme2.5_00922.1_g00002.1, Sme2.5_00922.1_g00008.1, Sme2.5_00929.1_g00002.1, Sme2.5_00931.1_g00002.1, Sme2.5_00937.1_g00011.1, Sme2.5_00939.1_g00002.1, Sme2.5_00939.1_g00004.1, Sme2.5_00944.1_g00016.1, Sme2.5_00947.1_g00012.1, Sme2.5_00949.1_g00012.1, Sme2.5_00952.1_g00001.1, Sme2.5_00952.1_g00004.1, Sme2.5_00952.1_g00009.1, Sme2.5_00952.1_g00016.1, Sme2.5_00957.1_g00002.1, Sme2.5_00960.1_g00010.1, Sme2.5_00963.1_g00007.1, Sme2.5_00964.1_g00001.1, Sme2.5_00964.1_g00006.1, Sme2.5_00965.1_g00004.1,
Sme2.5_00967.1_g00004.1, Sme2.5_00969.1_g00006.1, Sme2.5_00971.1_g00015.1, Sme2.5_00973.1_g00003.1, Sme2.5_00981.1_g00010.1, Sme2.5_00984.1_g00008.1, Sme2.5_00984.1_g00009.1, Sme2.5_00984.1_g00010.1, Sme2.5_00984.1_g00011.1, Sme2.5_00984.1_g00012.1, Sme2.5_00987.1_g00014.1, Sme2.5_00993.1_g00010.1, Sme2.5_00996.1_g00012.1, Sme2.5_00999.1_g00012.1, Sme2.5_01005.1_g00010.1, Sme2.5_01008.1_g00002.1, Sme2.5_01008.1_g00003.1, Sme2.5_01010.1_g00009.1, Sme2.5_01010.1_g00010.1, Sme2.5_01011.1_g00008.1, Sme2.5_01013.1_g00011.1, Sme2.5_01022.1_g00001.1, Sme2.5_01022.1_g00002.1, Sme2.5_01023.1_g00006.1, Sme2.5_01023.1_g00010.1,
Sme2.5_01025.1_g00004.1, Sme2.5_01027.1_g00002.1, Sme2.5_01033.1_g00010.1, Sme2.5_01033.1_g00011.1, Sme2.5_01035.1_g00003.1, Sme2.5_01036.1_g00008.1, Sme2.5_01040.1_g00009.1, Sme2.5_01040.1_g00010.1, Sme2.5_01046.1_g00004.1, Sme2.5_01047.1_g00012.1, Sme2.5_01061.1_g00005.1, Sme2.5_01063.1_g00008.1, Sme2.5_01067.1_g00008.1, Sme2.5_01069.1_g00012.1, Sme2.5_01069.1_g00015.1, Sme2.5_01073.1_g00008.1, Sme2.5_01075.1_g00007.1, Sme2.5_01083.1_g00008.1, Sme2.5_01084.1_g00009.1, Sme2.5_01089.1_g00007.1, Sme2.5_01091.1_g00012.1, Sme2.5_01097.1_g00016.1, Sme2.5_01106.1_g00005.1, Sme2.5_01110.1_g00004.1, Sme2.5_01111.1_g00007.1,
Sme2.5_01111.1_g00008.1, Sme2.5_01113.1_g00004.1, Sme2.5_01113.1_g00012.1, Sme2.5_01113.1_g00017.1, Sme2.5_01115.1_g00006.1, Sme2.5_01120.1_g00015.1, Sme2.5_01130.1_g00008.1, Sme2.5_01130.1_g00009.1, Sme2.5_01141.1_g00007.1, Sme2.5_01148.1_g00001.1, Sme2.5_01148.1_g00002.1, Sme2.5_01152.1_g00011.1, Sme2.5_01155.1_g00009.1, Sme2.5_01163.1_g00008.1, Sme2.5_01166.1_g00006.1, Sme2.5_01175.1_g00002.1, Sme2.5_01175.1_g00004.1, Sme2.5_01182.1_g00002.1, Sme2.5_01183.1_g00026.1, Sme2.5_01187.1_g00009.1, Sme2.5_01192.1_g00005.1, Sme2.5_01198.1_g00005.1, Sme2.5_01203.1_g00002.1, Sme2.5_01206.1_g00008.1, Sme2.5_01213.1_g00009.1,
Sme2.5_01219.1_g00007.1, Sme2.5_01226.1_g00001.1, Sme2.5_01228.1_g00013.1, Sme2.5_01229.1_g00007.1, Sme2.5_01233.1_g00013.1, Sme2.5_01234.1_g00008.1, Sme2.5_01236.1_g00005.1, Sme2.5_01242.1_g00006.1, Sme2.5_01242.1_g00014.1, Sme2.5_01243.1_g00004.1, Sme2.5_01243.1_g00005.1, Sme2.5_01243.1_g00009.1, Sme2.5_01244.1_g00006.1, Sme2.5_01246.1_g00016.1, Sme2.5_01252.1_g00005.1, Sme2.5_01253.1_g00019.1, Sme2.5_01261.1_g00003.1, Sme2.5_01261.1_g00006.1, Sme2.5_01269.1_g00008.1, Sme2.5_01270.1_g00013.1, Sme2.5_01271.1_g00005.1, Sme2.5_01274.1_g00002.1, Sme2.5_01282.1_g00008.1, Sme2.5_01284.1_g00009.1, Sme2.5_01285.1_g00011.1,
Sme2.5_01286.1_g00008.1, Sme2.5_01287.1_g00005.1, Sme2.5_01293.1_g00011.1, Sme2.5_01294.1_g00005.1, Sme2.5_01298.1_g00003.1, Sme2.5_01302.1_g00001.1, Sme2.5_01307.1_g00003.1, Sme2.5_01310.1_g00006.1, Sme2.5_01311.1_g00008.1, Sme2.5_01319.1_g00003.1, Sme2.5_01321.1_g00002.1, Sme2.5_01323.1_g00010.1, Sme2.5_01325.1_g00002.1, Sme2.5_01326.1_g00001.1, Sme2.5_01326.1_g00009.1, Sme2.5_01327.1_g00003.1, Sme2.5_01334.1_g00002.1, Sme2.5_01336.1_g00007.1, Sme2.5_01336.1_g00008.1, Sme2.5_01341.1_g00002.1, Sme2.5_01341.1_g00003.1, Sme2.5_01348.1_g00010.1, Sme2.5_01352.1_g00006.1, Sme2.5_01355.1_g00008.1, Sme2.5_01356.1_g00007.1,
Sme2.5_01365.1_g00014.1, Sme2.5_01365.1_g00015.1, Sme2.5_01366.1_g00001.1, Sme2.5_01366.1_g00002.1, Sme2.5_01366.1_g00003.1, Sme2.5_01366.1_g00009.1, Sme2.5_01367.1_g00002.1, Sme2.5_01376.1_g00005.1, Sme2.5_01380.1_g00001.1, Sme2.5_01382.1_g00008.1, Sme2.5_01389.1_g00004.1, Sme2.5_01391.1_g00009.1, Sme2.5_01396.1_g00005.1, Sme2.5_01398.1_g00014.1, Sme2.5_01413.1_g00006.1, Sme2.5_01414.1_g00013.1, Sme2.5_01415.1_g00003.1, Sme2.5_01415.1_g00005.1, Sme2.5_01418.1_g00009.1, Sme2.5_01422.1_g00001.1, Sme2.5_01426.1_g00006.1, Sme2.5_01432.1_g00003.1, Sme2.5_01432.1_g00007.1, Sme2.5_01432.1_g00008.1, Sme2.5_01437.1_g00001.1,
Sme2.5_01440.1_g00007.1, Sme2.5_01452.1_g00009.1, Sme2.5_01454.1_g00010.1, Sme2.5_01457.1_g00005.1, Sme2.5_01458.1_g00007.1, Sme2.5_01463.1_g00002.1, Sme2.5_01463.1_g00003.1, Sme2.5_01465.1_g00007.1, Sme2.5_01468.1_g00015.1, Sme2.5_01480.1_g00015.1, Sme2.5_01485.1_g00001.1, Sme2.5_01485.1_g00002.1, Sme2.5_01488.1_g00001.1, Sme2.5_01490.1_g00010.1, Sme2.5_01496.1_g00004.1, Sme2.5_01496.1_g00005.1, Sme2.5_01496.1_g00007.1, Sme2.5_01500.1_g00015.1, Sme2.5_01500.1_g00016.1, Sme2.5_01502.1_g00004.1, Sme2.5_01502.1_g00008.1, Sme2.5_01503.1_g00004.1, Sme2.5_01508.1_g00001.1, Sme2.5_01521.1_g00001.1, Sme2.5_01521.1_g00023.1,
Sme2.5_01524.1_g00003.1, Sme2.5_01524.1_g00004.1, Sme2.5_01524.1_g00008.1, Sme2.5_01526.1_g00003.1, Sme2.5_01532.1_g00007.1, Sme2.5_01534.1_g00010.1, Sme2.5_01539.1_g00001.1, Sme2.5_01539.1_g00002.1, Sme2.5_01540.1_g00004.1, Sme2.5_01542.1_g00008.1, Sme2.5_01545.1_g00011.1, Sme2.5_01547.1_g00007.1, Sme2.5_01548.1_g00002.1, Sme2.5_01548.1_g00010.1, Sme2.5_01552.1_g00004.1, Sme2.5_01560.1_g00007.1, Sme2.5_01573.1_g00002.1, Sme2.5_01575.1_g00007.1, Sme2.5_01576.1_g00006.1, Sme2.5_01580.1_g00001.1, Sme2.5_01581.1_g00003.1, Sme2.5_01582.1_g00009.1, Sme2.5_01583.1_g00014.1, Sme2.5_01588.1_g00008.1, Sme2.5_01591.1_g00005.1,
Sme2.5_01597.1_g00003.1, Sme2.5_01598.1_g00013.1, Sme2.5_01602.1_g00002.1, Sme2.5_01610.1_g00006.1, Sme2.5_01616.1_g00003.1, Sme2.5_01617.1_g00001.1, Sme2.5_01619.1_g00004.1, Sme2.5_01620.1_g00004.1, Sme2.5_01620.1_g00011.1, Sme2.5_01621.1_g00005.1, Sme2.5_01623.1_g00006.1, Sme2.5_01623.1_g00007.1, Sme2.5_01625.1_g00001.1, Sme2.5_01625.1_g00002.1, Sme2.5_01628.1_g00012.1, Sme2.5_01632.1_g00008.1, Sme2.5_01635.1_g00009.1, Sme2.5_01635.1_g00010.1, Sme2.5_01641.1_g00007.1, Sme2.5_01645.1_g00004.1, Sme2.5_01645.1_g00014.1, Sme2.5_01648.1_g00003.1, Sme2.5_01656.1_g00001.1, Sme2.5_01664.1_g00006.1, Sme2.5_01667.1_g00018.1,
Sme2.5_01677.1_g00006.1, Sme2.5_01679.1_g00001.1, Sme2.5_01679.1_g00009.1, Sme2.5_01681.1_g00009.1, Sme2.5_01683.1_g00001.1, Sme2.5_01686.1_g00007.1, Sme2.5_01687.1_g00004.1, Sme2.5_01690.1_g00003.1, Sme2.5_01693.1_g00004.1, Sme2.5_01698.1_g00012.1, Sme2.5_01700.1_g00003.1, Sme2.5_01702.1_g00008.1, Sme2.5_01705.1_g00004.1, Sme2.5_01707.1_g00003.1, Sme2.5_01708.1_g00003.1, Sme2.5_01708.1_g00009.1, Sme2.5_01718.1_g00011.1, Sme2.5_01724.1_g00006.1, Sme2.5_01728.1_g00003.1, Sme2.5_01729.1_g00009.1, Sme2.5_01730.1_g00010.1, Sme2.5_01730.1_g00016.1, Sme2.5_01730.1_g00017.1, Sme2.5_01732.1_g00008.1, Sme2.5_01733.1_g00007.1,
Sme2.5_01735.1_g00004.1, Sme2.5_01736.1_g00004.1, Sme2.5_01736.1_g00005.1, Sme2.5_01741.1_g00002.1, Sme2.5_01741.1_g00008.1, Sme2.5_01760.1_g00006.1, Sme2.5_01770.1_g00008.1, Sme2.5_01771.1_g00001.1, Sme2.5_01778.1_g00004.1, Sme2.5_01780.1_g00004.1, Sme2.5_01781.1_g00005.1, Sme2.5_01782.1_g00005.1, Sme2.5_01786.1_g00002.1, Sme2.5_01787.1_g00010.1, Sme2.5_01789.1_g00004.1, Sme2.5_01789.1_g00007.1, Sme2.5_01791.1_g00009.1, Sme2.5_01791.1_g00010.1, Sme2.5_01808.1_g00004.1, Sme2.5_01808.1_g00007.1, Sme2.5_01811.1_g00009.1, Sme2.5_01812.1_g00003.1, Sme2.5_01813.1_g00003.1, Sme2.5_01813.1_g00004.1, Sme2.5_01814.1_g00006.1,
Sme2.5_01817.1_g00018.1, Sme2.5_01821.1_g00011.1, Sme2.5_01825.1_g00006.1, Sme2.5_01838.1_g00002.1, Sme2.5_01851.1_g00002.1, Sme2.5_01853.1_g00001.1, Sme2.5_01858.1_g00009.1, Sme2.5_01861.1_g00004.1, Sme2.5_01863.1_g00003.1, Sme2.5_01868.1_g00003.1, Sme2.5_01870.1_g00001.1, Sme2.5_01872.1_g00003.1, Sme2.5_01880.1_g00004.1, Sme2.5_01888.1_g00005.1, Sme2.5_01892.1_g00006.1, Sme2.5_01894.1_g00007.1, Sme2.5_01894.1_g00008.1, Sme2.5_01894.1_g00009.1, Sme2.5_01894.1_g00010.1, Sme2.5_01894.1_g00011.1, Sme2.5_01894.1_g00012.1, Sme2.5_01898.1_g00004.1, Sme2.5_01901.1_g00002.1, Sme2.5_01902.1_g00002.1, Sme2.5_01906.1_g00006.1,
Sme2.5_01910.1_g00009.1, Sme2.5_01914.1_g00007.1, Sme2.5_01916.1_g00010.1, Sme2.5_01917.1_g00001.1, Sme2.5_01917.1_g00011.1, Sme2.5_01925.1_g00003.1, Sme2.5_01925.1_g00006.1, Sme2.5_01933.1_g00007.1, Sme2.5_01956.1_g00002.1, Sme2.5_01961.1_g00008.1, Sme2.5_01979.1_g00006.1, Sme2.5_01981.1_g00012.1, Sme2.5_01982.1_g00006.1, Sme2.5_01987.1_g00005.1, Sme2.5_02001.1_g00008.1, Sme2.5_02002.1_g00004.1, Sme2.5_02004.1_g00004.1, Sme2.5_02006.1_g00007.1, Sme2.5_02006.1_g00008.1, Sme2.5_02006.1_g00009.1, Sme2.5_02006.1_g00010.1, Sme2.5_02006.1_g00011.1, Sme2.5_02009.1_g00011.1, Sme2.5_02014.1_g00003.1, Sme2.5_02017.1_g00009.1,
Sme2.5_02022.1_g00002.1, Sme2.5_02023.1_g00003.1, Sme2.5_02024.1_g00004.1, Sme2.5_02026.1_g00002.1, Sme2.5_02029.1_g00002.1, Sme2.5_02029.1_g00005.1, Sme2.5_02034.1_g00005.1, Sme2.5_02038.1_g00001.1, Sme2.5_02038.1_g00002.1, Sme2.5_02043.1_g00004.1, Sme2.5_02043.1_g00005.1, Sme2.5_02044.1_g00005.1, Sme2.5_02044.1_g00007.1, Sme2.5_02046.1_g00003.1, Sme2.5_02051.1_g00006.1, Sme2.5_02053.1_g00007.1, Sme2.5_02054.1_g00002.1, Sme2.5_02054.1_g00005.1, Sme2.5_02058.1_g00003.1, Sme2.5_02058.1_g00004.1, Sme2.5_02058.1_g00005.1, Sme2.5_02067.1_g00009.1, Sme2.5_02068.1_g00001.1, Sme2.5_02068.1_g00009.1, Sme2.5_02079.1_g00002.1,
Sme2.5_02084.1_g00002.1, Sme2.5_02090.1_g00007.1, Sme2.5_02092.1_g00004.1, Sme2.5_02096.1_g00008.1, Sme2.5_02100.1_g00001.1, Sme2.5_02115.1_g00004.1, Sme2.5_02115.1_g00006.1, Sme2.5_02115.1_g00010.1, Sme2.5_02122.1_g00006.1, Sme2.5_02124.1_g00002.1, Sme2.5_02125.1_g00009.1, Sme2.5_02128.1_g00002.1, Sme2.5_02128.1_g00009.1, Sme2.5_02130.1_g00004.1, Sme2.5_02131.1_g00002.1, Sme2.5_02132.1_g00007.1, Sme2.5_02132.1_g00008.1, Sme2.5_02137.1_g00009.1, Sme2.5_02138.1_g00003.1, Sme2.5_02140.1_g00003.1, Sme2.5_02148.1_g00003.1, Sme2.5_02148.1_g00004.1, Sme2.5_02161.1_g00005.1, Sme2.5_02162.1_g00008.1, Sme2.5_02168.1_g00002.1,
Sme2.5_02170.1_g00015.1, Sme2.5_02172.1_g00005.1, Sme2.5_02182.1_g00002.1, Sme2.5_02189.1_g00001.1, Sme2.5_02191.1_g00001.1, Sme2.5_02192.1_g00008.1, Sme2.5_02203.1_g00007.1, Sme2.5_02213.1_g00011.1, Sme2.5_02215.1_g00002.1, Sme2.5_02218.1_g00001.1, Sme2.5_02220.1_g00003.1, Sme2.5_02229.1_g00004.1, Sme2.5_02229.1_g00005.1, Sme2.5_02229.1_g00009.1, Sme2.5_02231.1_g00004.1, Sme2.5_02233.1_g00013.1, Sme2.5_02234.1_g00001.1, Sme2.5_02239.1_g00001.1, Sme2.5_02240.1_g00003.1, Sme2.5_02246.1_g00008.1, Sme2.5_02247.1_g00003.1, Sme2.5_02249.1_g00008.1, Sme2.5_02262.1_g00005.1, Sme2.5_02266.1_g00005.1, Sme2.5_02267.1_g00001.1,
Sme2.5_02267.1_g00006.1, Sme2.5_02269.1_g00001.1, Sme2.5_02270.1_g00004.1, Sme2.5_02272.1_g00002.1, Sme2.5_02274.1_g00005.1, Sme2.5_02279.1_g00001.1, Sme2.5_02282.1_g00001.1, Sme2.5_02283.1_g00003.1, Sme2.5_02285.1_g00005.1, Sme2.5_02287.1_g00005.1, Sme2.5_02290.1_g00003.1, Sme2.5_02300.1_g00008.1, Sme2.5_02319.1_g00007.1, Sme2.5_02319.1_g00008.1, Sme2.5_02319.1_g00009.1, Sme2.5_02323.1_g00001.1, Sme2.5_02323.1_g00003.1, Sme2.5_02324.1_g00008.1, Sme2.5_02327.1_g00001.1, Sme2.5_02342.1_g00007.1, Sme2.5_02347.1_g00005.1, Sme2.5_02362.1_g00003.1, Sme2.5_02363.1_g00008.1, Sme2.5_02369.1_g00005.1, Sme2.5_02369.1_g00007.1,
Sme2.5_02392.1_g00001.1, Sme2.5_02392.1_g00005.1, Sme2.5_02393.1_g00007.1, Sme2.5_02396.1_g00002.1, Sme2.5_02418.1_g00008.1, Sme2.5_02418.1_g00014.1, Sme2.5_02425.1_g00005.1, Sme2.5_02427.1_g00006.1, Sme2.5_02434.1_g00002.1, Sme2.5_02439.1_g00005.1, Sme2.5_02440.1_g00007.1, Sme2.5_02445.1_g00003.1, Sme2.5_02447.1_g00003.1, Sme2.5_02449.1_g00001.1, Sme2.5_02450.1_g00003.1, Sme2.5_02450.1_g00004.1, Sme2.5_02452.1_g00001.1, Sme2.5_02456.1_g00010.1, Sme2.5_02459.1_g00002.1, Sme2.5_02478.1_g00002.1, Sme2.5_02480.1_g00013.1, Sme2.5_02483.1_g00003.1, Sme2.5_02501.1_g00004.1, Sme2.5_02503.1_g00010.1, Sme2.5_02509.1_g00005.1,
Sme2.5_02510.1_g00006.1, Sme2.5_02513.1_g00002.1, Sme2.5_02517.1_g00009.1, Sme2.5_02520.1_g00003.1, Sme2.5_02521.1_g00010.1, Sme2.5_02532.1_g00002.1, Sme2.5_02533.1_g00003.1, Sme2.5_02533.1_g00004.1, Sme2.5_02536.1_g00003.1, Sme2.5_02536.1_g00006.1, Sme2.5_02537.1_g00004.1, Sme2.5_02537.1_g00005.1, Sme2.5_02539.1_g00006.1, Sme2.5_02541.1_g00003.1, Sme2.5_02551.1_g00003.1, Sme2.5_02551.1_g00005.1, Sme2.5_02558.1_g00002.1, Sme2.5_02562.1_g00002.1, Sme2.5_02563.1_g00005.1, Sme2.5_02568.1_g00009.1, Sme2.5_02571.1_g00010.1, Sme2.5_02576.1_g00002.1, Sme2.5_02577.1_g00008.1, Sme2.5_02578.1_g00001.1, Sme2.5_02591.1_g00005.1,
Sme2.5_02594.1_g00004.1, Sme2.5_02595.1_g00007.1, Sme2.5_02605.1_g00003.1, Sme2.5_02614.1_g00003.1, Sme2.5_02634.1_g00003.1, Sme2.5_02638.1_g00003.1, Sme2.5_02640.1_g00004.1, Sme2.5_02648.1_g00003.1, Sme2.5_02648.1_g00004.1, Sme2.5_02649.1_g00001.1, Sme2.5_02649.1_g00003.1, Sme2.5_02649.1_g00005.1, Sme2.5_02651.1_g00008.1, Sme2.5_02652.1_g00005.1, Sme2.5_02663.1_g00002.1, Sme2.5_02664.1_g00007.1, Sme2.5_02677.1_g00008.1, Sme2.5_02677.1_g00009.1, Sme2.5_02677.1_g00015.1, Sme2.5_02679.1_g00002.1, Sme2.5_02681.1_g00002.1, Sme2.5_02686.1_g00005.1, Sme2.5_02695.1_g00006.1, Sme2.5_02697.1_g00004.1, Sme2.5_02707.1_g00007.1

Regulon: Sme2.5_11392.1_g00002.1 targets
